# RNA processing > mRNA sequestration

Organism: Carpinus fangiana
Source: MapMan bin assignment (PLAZA 5.0)

RNA processing > mRNA sequestration > mRNA endoribonuclease (G3BP) (7):
Cfa002481, Cfa010415, Cfa014786, Cfa019346, Cfa022361, Cfa008874, Cfa007672

RNA processing > mRNA sequestration > mRNA-binding regulatory factor (TZF) (7):
- Cfa016848
- Cfa017917
- Cfa011707
- Cfa009772
- Cfa003146
- Cfa001310
- Cfa014647

RNA processing > mRNA sequestration > mRNA-binding regulatory factor (UBP1) (3):
Cfa013297, Cfa023942, Cfa002962

RNA processing > mRNA sequestration > mRNA-binding regulatory factor (RBP45/47) (5):
Cfa000238, Cfa009761, Cfa016101, Cfa018509, Cfa023179

Identifier: 16.8
Parent bin: RNA processing
Child terms with annotated genes: RNA processing > mRNA sequestration > mRNA endoribonuclease (G3BP) (7); RNA processing > mRNA sequestration > mRNA-binding regulatory factor (TZF) (7); RNA processing > mRNA sequestration > mRNA-binding regulatory factor (UBP1) (3); RNA processing > mRNA sequestration > mRNA-binding regulatory factor (RBP45/47) (5)
